MapMan bin: RNA biosynthesis > RNA polymerase II-dependent transcription > transcription co-activation > MEDIATOR complex > tail module > component MED23
Species: Punica granatum
Database: MapMan bin assignment (PLAZA 5.0)
Identifier: 15.3.4.4.3.7
Parent bin: RNA biosynthesis > RNA polymerase II-dependent transcription > transcription co-activation > MEDIATOR complex > tail module

Genes assigned to this bin (2):
- PGR042G0049
- PGR042G2175
